LOC103867903 targets (part 3 of 3)
Brassica rapa, PlantRegMap

Genes with the motif in their promoter, continued:
LOC103860234, LOC103860247, LOC103860255, LOC103860256, LOC103860302, LOC103860306, LOC103860312, LOC103860341, LOC103860359, LOC103860366, LOC103860383, LOC103860386, LOC103860398, LOC103860399, LOC103860438, LOC103860443, LOC103860457, LOC103860458, LOC103860479, LOC103860480, LOC103860481, LOC103860488, LOC103860528, LOC103860557, LOC103860558,
LOC103860562, LOC103860573, LOC103860626, LOC103860632, LOC103860633, LOC103860635, LOC103860637, LOC103860646, LOC103860656, LOC103860657, LOC103860662, LOC103860672, LOC103860716, LOC103860746, LOC103860749, LOC103860756, LOC103860764, LOC103860771, LOC103860803, LOC103860804, LOC103860812, LOC103860822, LOC103860826, LOC103860873, LOC103860907,
LOC103860923, LOC103860926, LOC103860932, LOC103860950, LOC103860975, LOC103861011, LOC103861038, LOC103861040, LOC103861071, LOC103861075, LOC103861077, LOC103861084, LOC103861110, LOC103861112, LOC103861113, LOC103861118, LOC103861160, LOC103861169, LOC103861182, LOC103861194, LOC103861197, LOC103861214, LOC103861225, LOC103861234, LOC103861244,
LOC103861245, LOC103861246, LOC103861247, LOC103861282, LOC103861295, LOC103861382, LOC103861410, LOC103861412, LOC103861417, LOC103861426, LOC103861474, LOC103861499, LOC103861510, LOC103861535, LOC103861536, LOC103861568, LOC103861569, LOC103861572, LOC103861577, LOC103861600, LOC103861612, LOC103861619, LOC103861630, LOC103861634, LOC103861668,
LOC103861671, LOC103861685, LOC103861688, LOC103861699, LOC103861704, LOC103861735, LOC103861747, LOC103861755, LOC103861763, LOC103861791, LOC103861858, LOC103861859, LOC103861876, LOC103861889, LOC103861891, LOC103861904, LOC103861911, LOC103861913, LOC103861952, LOC103861997, LOC103862001, LOC103862009, LOC103862010, LOC103862015, LOC103862018,
LOC103862019, LOC103862024, LOC103862030, LOC103862037, LOC103862095, LOC103862100, LOC103862112, LOC103862132, LOC103862136, LOC103862140, LOC103862150, LOC103862163, LOC103862172, LOC103862182, LOC103862206, LOC103862208, LOC103862233, LOC103862248, LOC103862251, LOC103862267, LOC103862272, LOC103862295, LOC103862307, LOC103862316, LOC103862325,
LOC103862326, LOC103862338, LOC103862345, LOC103862351, LOC103862366, LOC103862368, LOC103862372, LOC103862375, LOC103862404, LOC103862411, LOC103862412, LOC103862420, LOC103862425, LOC103862431, LOC103862481, LOC103862489, LOC103862498, LOC103862504, LOC103862518, LOC103862544, LOC103862582, LOC103862587, LOC103862595, LOC103862613, LOC103862617,
LOC103862637, LOC103862642, LOC103862644, LOC103862645, LOC103862654, LOC103862669, LOC103862679, LOC103862709, LOC103862717, LOC103862719, LOC103862729, LOC103862730, LOC103862749, LOC103862766, LOC103862788, LOC103862789, LOC103862790, LOC103862818, LOC103862850, LOC103862851, LOC103862852, LOC103862879, LOC103862888, LOC103862892, LOC103862917,
LOC103862927, LOC103862928, LOC103862937, LOC103862963, LOC103862967, LOC103862969, LOC103862970, LOC103863020, LOC103863044, LOC103863082, LOC103863092, LOC103863096, LOC103863100, LOC103863118, LOC103863124, LOC103863131, LOC103863145, LOC103863191, LOC103863196, LOC103863208, LOC103863230, LOC103863245, LOC103863267, LOC103863270, LOC103863277,
LOC103863291, LOC103863298, LOC103863311, LOC103863315, LOC103863343, LOC103863363, LOC103863374, LOC103863384, LOC103863390, LOC103863405, LOC103863408, LOC103863423, LOC103863424, LOC103863425, LOC103863426, LOC103863427, LOC103863428, LOC103863434, LOC103863467, LOC103863485, LOC103863495, LOC103863504, LOC103863507, LOC103863545, LOC103863569,
LOC103863570, LOC103863591, LOC103863592, LOC103863603, LOC103863604, LOC103863605, LOC103863613, LOC103863625, LOC103863636, LOC103863654, LOC103863673, LOC103863681, LOC103863685, LOC103863757, LOC103863796, LOC103863807, LOC103863808, LOC103863841, LOC103863853, LOC103863876, LOC103863920, LOC103863965, LOC103863997, LOC103864011, LOC103864015,
LOC103864046, LOC103864059, LOC103864066, LOC103864110, LOC103864129, LOC103864160, LOC103864169, LOC103864199, LOC103864215, LOC103864240, LOC103864242, LOC103864247, LOC103864255, LOC103864256, LOC103864260, LOC103864263, LOC103864265, LOC103864270, LOC103864288, LOC103864291, LOC103864292, LOC103864295, LOC103864305, LOC103864320, LOC103864337,
LOC103864343, LOC103864351, LOC103864356, LOC103864369, LOC103864394, LOC103864421, LOC103864425, LOC103864431, LOC103864440, LOC103864465, LOC103864509, LOC103864541, LOC103864545, LOC103864563, LOC103864572, LOC103864580, LOC103864596, LOC103864672, LOC103864673, LOC103864677, LOC103864679, LOC103864688, LOC103864699, LOC103864713, LOC103864733,
LOC103864740, LOC103864743, LOC103864750, LOC103864765, LOC103864788, LOC103864796, LOC103864801, LOC103864820, LOC103864828, LOC103864836, LOC103864840, LOC103864842, LOC103864851, LOC103864853, LOC103864859, LOC103864873, LOC103864890, LOC103864892, LOC103864934, LOC103864952, LOC103865051, LOC103865085, LOC103865113, LOC103865128, LOC103865151,
LOC103865156, LOC103865165, LOC103865170, LOC103865192, LOC103865197, LOC103865199, LOC103865215, LOC103865226, LOC103865246, LOC103865249, LOC103865273, LOC103865281, LOC103865282, LOC103865283, LOC103865284, LOC103865311, LOC103865315, LOC103865320, LOC103865327, LOC103865336, LOC103865340, LOC103865377, LOC103865411, LOC103865413, LOC103865428,
LOC103865438, LOC103865454, LOC103865457, LOC103865477, LOC103865481, LOC103865484, LOC103865487, LOC103865496, LOC103865500, LOC103865527, LOC103865530, LOC103865542, LOC103865559, LOC103865588, LOC103865589, LOC103865604, LOC103865611, LOC103865626, LOC103865643, LOC103865652, LOC103865677, LOC103865681, LOC103865682, LOC103865704, LOC103865709,
LOC103865722, LOC103865723, LOC103865728, LOC103865740, LOC103865746, LOC103865747, LOC103865764, LOC103865774, LOC103865786, LOC103865799, LOC103865810, LOC103865828, LOC103865840, LOC103865863, LOC103865870, LOC103865896, LOC103865906, LOC103865907, LOC103865927, LOC103865949, LOC103865964, LOC103865974, LOC103865985, LOC103865989, LOC103865991,
LOC103866049, LOC103866050, LOC103866074, LOC103866102, LOC103866103, LOC103866106, LOC103866111, LOC103866115, LOC103866117, LOC103866118, LOC103866123, LOC103866143, LOC103866152, LOC103866175, LOC103866177, LOC103866200, LOC103866207, LOC103866208, LOC103866217, LOC103866237, LOC103866239, LOC103866241, LOC103866252, LOC103866272, LOC103866282,
LOC103866297, LOC103866301, LOC103866309, LOC103866323, LOC103866326, LOC103866359, LOC103866360, LOC103866362, LOC103866365, LOC103866366, LOC103866388, LOC103866394, LOC103866402, LOC103866410, LOC103866420, LOC103866431, LOC103866437, LOC103866446, LOC103866451, LOC103866480, LOC103866496, LOC103866501, LOC103866504, LOC103866519, LOC103866522,
LOC103866532, LOC103866538, LOC103866559, LOC103866570, LOC103866575, LOC103866593, LOC103866607, LOC103866609, LOC103866672, LOC103866682, LOC103866691, LOC103866694, LOC103866700, LOC103866714, LOC103866717, LOC103866742, LOC103866759, LOC103866760, LOC103866774, LOC103866777, LOC103866783, LOC103866792, LOC103866795, LOC103866814, LOC103866828,
LOC103866840, LOC103866847, LOC103866853, LOC103866854, LOC103866857, LOC103866875, LOC103866897, LOC103866907, LOC103866930, LOC103866931, LOC103866935, LOC103866941, LOC103866950, LOC103866956, LOC103866964, LOC103866967, LOC103866968, LOC103866981, LOC103866988, LOC103866990, LOC103867008, LOC103867021, LOC103867038, LOC103867039, LOC103867056,
LOC103867058, LOC103867091, LOC103867103, LOC103867114, LOC103867130, LOC103867155, LOC103867174, LOC103867175, LOC103867179, LOC103867184, LOC103867185, LOC103867187, LOC103867200, LOC103867212, LOC103867237, LOC103867272, LOC103867308, LOC103867310, LOC103867324, LOC103867329, LOC103867358, LOC103867359, LOC103867360, LOC103867391, LOC103867393,
LOC103867395, LOC103867396, LOC103867407, LOC103867435, LOC103867464, LOC103867469, LOC103867470, LOC103867471, LOC103867497, LOC103867502, LOC103867518, LOC103867519, LOC103867521, LOC103867525, LOC103867534, LOC103867541, LOC103867557, LOC103867559, LOC103867561, LOC103867581, LOC103867589, LOC103867616, LOC103867627, LOC103867629, LOC103867637,
LOC103867662, LOC103867665, LOC103867670, LOC103867700, LOC103867702, LOC103867708, LOC103867710, LOC103867715, LOC103867734, LOC103867755, LOC103867764, LOC103867765, LOC103867792, LOC103867809, LOC103867812, LOC103867816, LOC103867818, LOC103867825, LOC103867839, LOC103867867, LOC103867872, LOC103867877, LOC103867899, LOC103867900, LOC103867904,
LOC103867933, LOC103867948, LOC103867968, LOC103868049, LOC103868057, LOC103868064, LOC103868071, LOC103868098, LOC103868110, LOC103868135, LOC103868138, LOC103868152, LOC103868153, LOC103868160, LOC103868178, LOC103868192, LOC103868194, LOC103868233, LOC103868237, LOC103868279, LOC103868319, LOC103868332, LOC103868344, LOC103868359, LOC103868364,
LOC103868378, LOC103868407, LOC103868409, LOC103868431, LOC103868442, LOC103868471, LOC103868473, LOC103868496, LOC103868500, LOC103868508, LOC103868550, LOC103868558, LOC103868567, LOC103868581, LOC103868598, LOC103868607, LOC103868608, LOC103868612, LOC103868617, LOC103868618, LOC103868629, LOC103868649, LOC103868663, LOC103868671, LOC103868680,
LOC103868683, LOC103868684, LOC103868691, LOC103868719, LOC103868723, LOC103868725, LOC103868731, LOC103868759, LOC103868760, LOC103868775, LOC103868793, LOC103868830, LOC103868847, LOC103868849, LOC103868852, LOC103868865, LOC103868872, LOC103868887, LOC103868895, LOC103868908, LOC103868920, LOC103868925, LOC103868926, LOC103868928, LOC103868936,
LOC103868944, LOC103868950, LOC103868951, LOC103868969, LOC103868981, LOC103868982, LOC103868987, LOC103869016, LOC103869018, LOC103869034, LOC103869042, LOC103869084, LOC103869093, LOC103869103, LOC103869116, LOC103869122, LOC103869123, LOC103869148, LOC103869154, LOC103869214, LOC103869215, LOC103869235, LOC103869238, LOC103869240, LOC103869257,
LOC103869265, LOC103869293, LOC103869330, LOC103869352, LOC103869362, LOC103869367, LOC103869377, LOC103869383, LOC103869401, LOC103869407, LOC103869409, LOC103869412, LOC103869416, LOC103869420, LOC103869427, LOC103869446, LOC103869449, LOC103869457, LOC103869472, LOC103869478, LOC103869479, LOC103869480, LOC103869485, LOC103869498, LOC103869532,
LOC103869547, LOC103869566, LOC103869567, LOC103869578, LOC103869598, LOC103869601, LOC103869612, LOC103869623, LOC103869626, LOC103869664, LOC103869694, LOC103869698, LOC103869699, LOC103869701, LOC103869709, LOC103869718, LOC103869719, LOC103869740, LOC103869773, LOC103869780, LOC103869781, LOC103869793, LOC103869796, LOC103869815, LOC103869821,
LOC103869844, LOC103869852, LOC103869861, LOC103869868, LOC103869869, LOC103869874, LOC103869882, LOC103869884, LOC103869918, LOC103869929, LOC103869935, LOC103869941, LOC103869958, LOC103869991, LOC103869999, LOC103870001, LOC103870011, LOC103870015, LOC103870037, LOC103870046, LOC103870048, LOC103870063, LOC103870067, LOC103870083, LOC103870087,
LOC103870088, LOC103870102, LOC103870104, LOC103870130, LOC103870140, LOC103870152, LOC103870154, LOC103870195, LOC103870196, LOC103870207, LOC103870208, LOC103870223, LOC103870244, LOC103870252, LOC103870253, LOC103870261, LOC103870262, LOC103870264, LOC103870274, LOC103870293, LOC103870297, LOC103870301, LOC103870302, LOC103870304, LOC103870305,
LOC103870307, LOC103870308, LOC103870345, LOC103870348, LOC103870365, LOC103870366, LOC103870376, LOC103870404, LOC103870424, LOC103870425, LOC103870442, LOC103870443, LOC103870447, LOC103870448, LOC103870456, LOC103870457, LOC103870468, LOC103870481, LOC103870485, LOC103870491, LOC103870492, LOC103870493, LOC103870511, LOC103870525, LOC103870527,
LOC103870528, LOC103870529, LOC103870533, LOC103870544, LOC103870556, LOC103870577, LOC103870586, LOC103870597, LOC103870619, LOC103870627, LOC103870637, LOC103870658, LOC103870661, LOC103870662, LOC103870666, LOC103870675, LOC103870682, LOC103870706, LOC103870713, LOC103870725, LOC103870739, LOC103870778, LOC103870787, LOC103870802, LOC103870806,
LOC103870837, LOC103870852, LOC103870866, LOC103870877, LOC103870888, LOC103870893, LOC103870894, LOC103870915, LOC103870927, LOC103870929, LOC103870938, LOC103870942, LOC103870955, LOC103870956, LOC103870959, LOC103870966, LOC103870976, LOC103870978, LOC103870986, LOC103870988, LOC103871000, LOC103871018, LOC103871046, LOC103871047, LOC103871053,
LOC103871063, LOC103871069, LOC103871073, LOC103871082, LOC103871093, LOC103871111, LOC103871122, LOC103871135, LOC103871138, LOC103871139, LOC103871146, LOC103871151, LOC103871190, LOC103871200, LOC103871217, LOC103871228, LOC103871261, LOC103871272, LOC103871282, LOC103871284, LOC103871347, LOC103871351, LOC103871359, LOC103871371, LOC103871373,
LOC103871389, LOC103871408, LOC103871417, LOC103871418, LOC103871434, LOC103871454, LOC103871455, LOC103871477, LOC103871480, LOC103871495, LOC103871519, LOC103871526, LOC103871527, LOC103871531, LOC103871552, LOC103871554, LOC103871564, LOC103871585, LOC103871597, LOC103871616, LOC103871618, LOC103871642, LOC103871645, LOC103871653, LOC103871655,
LOC103871661, LOC103871664, LOC103871665, LOC103871669, LOC103871708, LOC103871721, LOC103871734, LOC103871750, LOC103871797, LOC103871799, LOC103871813, LOC103871838, LOC103871852, LOC103871856, LOC103871858, LOC103871868, LOC103871882, LOC103871897, LOC103871898, LOC103871921, LOC103871944, LOC103871963, LOC103871964, LOC103871983, LOC103871997,
LOC103872024, LOC103872035, LOC103872038, LOC103872046, LOC103872047, LOC103872053, LOC103872079, LOC103872080, LOC103872090, LOC103872129, LOC103872137, LOC103872142, LOC103872144, LOC103872164, LOC103872171, LOC103872178, LOC103872183, LOC103872195, LOC103872221, LOC103872226, LOC103872233, LOC103872237, LOC103872275, LOC103872305, LOC103872306,
LOC103872315, LOC103872332, LOC103872336, LOC103872338, LOC103872364, LOC103872366, LOC103872390, LOC103872401, LOC103872403, LOC103872442, LOC103872462, LOC103872468, LOC103872472, LOC103872473, LOC103872477, LOC103872500, LOC103872518, LOC103872548, LOC103872569, LOC103872571, LOC103872577, LOC103872578, LOC103872584, LOC103872590, LOC103872591,
LOC103872606, LOC103872609, LOC103872613, LOC103872617, LOC103872635, LOC103872636, LOC103872638, LOC103872643, LOC103872645, LOC103872647, LOC103872656, LOC103872665, LOC103872679, LOC103872690, LOC103872705, LOC103872709, LOC103872715, LOC103872727, LOC103872735, LOC103872740, LOC103872745, LOC103872748, LOC103872766, LOC103872778, LOC103872785,
LOC103872803, LOC103872808, LOC103872827, LOC103872835, LOC103872846, LOC103872886, LOC103872887, LOC103872895, LOC103872904, LOC103872909, LOC103872921, LOC103872927, LOC103872936, LOC103872938, LOC103872950, LOC103872958, LOC103872970, LOC103872985, LOC103873002, LOC103873038, LOC103873046, LOC103873049, LOC103873058, LOC103873088, LOC103873111,
LOC103873112, LOC103873136, LOC103873137, LOC103873153, LOC103873171, LOC103873188, LOC103873196, LOC103873201, LOC103873205, LOC103873209, LOC103873221, LOC103873224, LOC103873225, LOC103873226, LOC103873237, LOC103873248, LOC103873270, LOC103873276, LOC103873289, LOC103873294, LOC103873295, LOC103873303, LOC103873310, LOC103873322, LOC103873337,
LOC103873350, LOC103873356, LOC103873364, LOC103873407, LOC103873416, LOC103873417, LOC103873418, LOC103873421, LOC103873429, LOC103873447, LOC103873452, LOC103873463, LOC103873471, LOC103873476, LOC103873487, LOC103873509, LOC103873540, LOC103873560, LOC103873580, LOC103873595, LOC103873611, LOC103873616, LOC103873628, LOC103873639, LOC103873642,
LOC103873675, LOC103873700, LOC103873710, LOC103873712, LOC103873714, LOC103873721, LOC103873726, LOC103873727, LOC103873732, LOC103873735, LOC103873747, LOC103873749, LOC103873751, LOC103873754, LOC103873761, LOC103873795, LOC103873797, LOC103873803, LOC103873833, LOC103873839, LOC103873859, LOC103873861, LOC103873863, LOC103873865, LOC103873870,
LOC103873873, LOC103873878, LOC103873881, LOC103873892, LOC103873902, LOC103873906, LOC103873910, LOC103873937, LOC103873938, LOC103873957, LOC103873972, LOC103873976, LOC103873979, LOC103873992, LOC103874018, LOC103874027, LOC103874040, LOC103874045, LOC103874048, LOC103874055, LOC103874059, LOC103874061, LOC103874114, LOC103874132, LOC103874134,
LOC103874137, LOC103874144, LOC103874146, LOC103874147, LOC103874158, LOC103874166, LOC103874210, LOC103874219, LOC103874225, LOC103874251, LOC103874255, LOC103874286, LOC103874316, LOC103874318, LOC103874319, LOC103874327, LOC103874328, LOC103874338, LOC103874339, LOC103874351, LOC103874363, LOC103874375, LOC103874382, LOC103874389, LOC103874392,
LOC103874402, LOC103874406, LOC103874418, LOC103874423, LOC103874426, LOC103874438, LOC103874445, LOC103874449, LOC103874455, LOC103874457, LOC103874490, LOC103874506, LOC103874510, LOC103874515, LOC103874516, LOC103874523, LOC103874525, LOC103874533, LOC103874539, LOC103874540, LOC103874568, LOC103874576, LOC103874602, LOC103874634, LOC103874646,
LOC103874695, LOC103874699, LOC103874739, LOC103874743, LOC103874756, LOC103874757, LOC103874799, LOC103874819, LOC103874830, LOC103874832, LOC103874871, LOC103874872, LOC103874878, LOC103874893, LOC103874901, LOC103874902, LOC103874907, LOC103874908, LOC103874909, LOC103874919, LOC103874928, LOC103874938, LOC103874949, LOC103874969, LOC103874980,
LOC103874985, LOC103874988, LOC103874990, LOC103874992, LOC103875031, LOC103875055, LOC103875075, LOC103875086, LOC103875089, LOC103875117, LOC103875123, LOC103875161, LOC103875164, LOC103875183, LOC103875220, LOC103875223, LOC103875226, LOC103875230, LOC103875251, LOC103875259, LOC103875287, LOC103875289, LOC103875290, LOC103875334, LOC103875342,
LOC103875343, LOC103875346, LOC103875353, LOC103875370, LOC103875380, LOC103875394, LOC103875395, LOC103875416, LOC103875430, LOC103875451, MIR5723, TRNAA-AGC, TRNAA-CGC, TRNAA-UGC, TRNAC-GCA, TRNAD-GUC, TRNAE-CUC, TRNAE-UUC, TRNAF-GAA, TRNAG-CCC, TRNAG-GCC, TRNAG-UCC, TRNAH-GUG, TRNAI-AAU, TRNAK-UUU,
TRNAL-AAG, TRNAL-CAG, TRNAM-CAU, TRNAN-GUU, TRNAP-AGG, TRNAP-CGG, TRNAP-UGG, TRNAQ-CUG, TRNAQ-UUG, TRNAR-ACG, TRNAR-CCU, TRNAR-UCG, TRNAS-AGA, TRNAS-CGA, TRNAS-GCU, TRNAS-UGA, TRNASTOP-CUA, TRNAT-AGU, TRNAT-CGU, TRNAV-AAC, TRNAV-CAC, TRNAW-CCA
